Myo-inositol biosynthesis in Hirundo rustica rustica

Class: Polyol metabolism. Proteins placed by automatic annotation (unreviewed entries).

Sub-pathway: myo-inositol from D-glucose 6-phosphate
Step 1 of 2: inositol-3-phosphate synthase (EC 5.5.1.4). Genes: DUI87_33832 (A0A3M0ILI1)
  D-glucose 6-phosphate = 1D-myo-inositol 3-phosphate [RHEA:10716]
Step 2 of 2: inositol-phosphate phosphatase (EC 3.1.3.25). Genes: DUI87_07792 (A0A3M0KXW3)
  a myo-inositol phosphate + H2O = myo-inositol + phosphate [RHEA:24056]
